Organism: Helianthus annuus
Source: MapMan bin assignment (PLAZA 5.0)

Genes assigned to this bin (3):
- HanXRQChr14g0457261
- HanXRQChr12g0357391
- HanXRQChr11g0323301

MapMan bin: Chromatin organisation > post-translational histone modification > histone deacetylation > HD1 histone deacetylase family > class-I histone deacetylase activities > HDA9-PWR deacetylation complex > component PWR
Identifier: 12.3.2.1.1.1.2
Parent bin: Chromatin organisation > post-translational histone modification > histone deacetylation > HD1 histone deacetylase family > class-I histone deacetylase activities > HDA9-PWR deacetylation complex
